Terpenoid backbone biosynthesis - Thiosulfativibrio zosterae
KEGG pathway tzo00900
Organism: Thiosulfativibrio zosterae (Prokaryotes > Bacteria > other Gammaproteobacteria > Thiosulfativibrio)
Genes are placed on KEGG's reference pathway by orthology. The organism may not use every step.
Class: Metabolism > Metabolism of terpenoids and polyketides

C10-C20 isoprenoid biosynthesis, bacteria (module M00364, complete in this genome):
Step 1: Dimethylallyl diphosphate + Isopentenyl diphosphate => Geranyl diphosphate. Dimethylallyl diphosphate + Isopentenyl diphosphate <=> Diphosphate + Geranyl diphosphate (R01658, EC 2.5.1.1). Catalysed by farnesyl diphosphate synthase: THMIRHAT_10340.
Step 2: Geranyl diphosphate + Isopentenyl diphosphate => trans,trans-Farnesyl diphosphate. Geranyl diphosphate + Isopentenyl diphosphate <=> Diphosphate + trans,trans-Farnesyl diphosphate (R02003, EC 2.5.1.10). Catalysed by farnesyl diphosphate synthase: THMIRHAT_10340.
Step 3: trans,trans-Farnesyl diphosphate + Isopentenyl diphosphate => Geranylgeranyl diphosphate. Reaction R02061. No gene is listed for this step.

C5 isoprenoid biosynthesis, mevalonate pathway (module M00095, partly present):
Step 1: Acetyl-CoA <=> Acetoacetyl-CoA. Reaction R00238. No gene is listed for this step.
Step 2: Acetoacetyl-CoA + Acetyl-CoA => (S)-3-Hydroxy-3-methylglutaryl-CoA. (S)-3-Hydroxy-3-methylglutaryl-CoA + CoA <=> Acetyl-CoA + H2O + Acetoacetyl-CoA (R01978, EC 2.3.3.10). Catalysed by hydroxymethylglutaryl-CoA synthase: THMIRHAT_05350.
Step 3: (S)-3-Hydroxy-3-methylglutaryl-CoA => (R)-Mevalonate. (R)-Mevalonate + CoA + 2 NADP+ <=> (S)-3-Hydroxy-3-methylglutaryl-CoA + 2 NADPH + 2 H+ (R02082, EC 1.1.1.34). Catalysed by hydroxymethylglutaryl-CoA reductase (NADPH): THMIRHAT_05370.
Step 4: (R)-Mevalonate => (R)-5-Phosphomevalonate. ATP + (R)-Mevalonate <=> ADP + (R)-5-Phosphomevalonate (R02245, EC 2.7.1.36). Catalysed by mevalonate kinase: THMIRHAT_05330, THMIRHAT_05340.
Step 5: (R)-5-Phosphomevalonate => (R)-5-Diphosphomevalonate. Reaction R03245. No gene is listed for this step.
Step 6: (R)-5-Diphosphomevalonate => Isopentenyl diphosphate. ATP + (R)-5-Diphosphomevalonate <=> ADP + Orthophosphate + Isopentenyl diphosphate + CO2 (R01121, EC 4.1.1.33). Catalysed by diphosphomevalonate decarboxylase: THMIRHAT_05320.
Step 7: Isopentenyl diphosphate <=> Dimethylallyl diphosphate (R01123, EC 5.3.3.2). Catalysed by isopentenyl-diphosphate Delta-isomerase: fni (THMIRHAT_05360).

Further reactions:
  trans,trans-Farnesyl diphosphate => di-trans,poly-cis-Undecaprenyl diphosphate. trans,trans-Farnesyl diphosphate + 8 Isopentenyl diphosphate <=> di-trans,poly-cis-Undecaprenyl diphosphate + 8 Diphosphate (R06447, EC 2.5.1.31). Catalysed by undecaprenyl diphosphate synthase: uppS (THMIRHAT_13980).
  trans,trans-Farnesyl diphosphate => all-trans-Octaprenyl diphosphate. trans,trans-Farnesyl diphosphate + 5 Isopentenyl diphosphate <=> all-trans-Octaprenyl diphosphate + 5 Diphosphate (R09248, EC 2.5.1.90). Catalysed by octaprenyl-diphosphate synthase: ispB (THMIRHAT_03780).
  S-Farnesyl protein => Protein C-terminal S-farnesyl-L-cysteine. S-Farnesyl protein + H2O <=> Protein C-terminal S-farnesyl-L-cysteine + Peptide (R09845, EC 3.4.24.84). Catalysed by STE24 endopeptidase: THMIRHAT_18100.

Modules complete in this genome:
  C10-C20 isoprenoid biosynthesis, bacteria (M00364)
